One subsystem of EMBL GEMs Paracoccus saliphilus DSM 18447, a genome-scale metabolic model of Paracoccus saliphilus DSM 18447: 13 reactions and 15 genes.
The model file names no subsystems; reactions are grouped by the subsystem or pathway that their identifiers have in BiGG, VMH, KEGG or MetaCyc, so a group may be only a fragment of its pathway.

reaction | equation | compartment | EC | gene rule | PMID
Sedoheptulose 1,7-bisphosphate D-glyceraldehyde-3-phosphate-lyase | Sedoheptulose 1,7-bisphosphate ⇌ Dihydroxyacetone phosphate + D-Erythrose 4-phosphate | cytosol | 4.1.2.13 | WP_076524941.1 | -
Transaldolase | Glyceraldehyde 3-phosphate + Sedoheptulose 7-phosphate ⇌ D-Erythrose 4-phosphate + D-Fructose 6-phosphate | cytosol | 2.2.1.2 | WP_076522439.1 | -
Transketolase | D-Erythrose 4-phosphate + D-Xylulose 5-phosphate ⇌ D-Fructose 6-phosphate + Glyceraldehyde 3-phosphate | cytosol | 2.2.1.1 | WP_076527149.1 or WP_076528615.1 or (WP_076523844.1 and WP_076524491.1) | -
Transketolase | Alpha-D-Ribose 5-phosphate + D-Xylulose 5-phosphate ⇌ Glyceraldehyde 3-phosphate + Sedoheptulose 7-phosphate | cytosol | 2.2.1.1 | WP_076527149.1 or WP_076528615.1 or (WP_076523844.1 and WP_076524491.1) | -
Glucose 6-phosphate dehydrogenase | D-Glucose 6-phosphate + NADP+ ⇌ 6-phospho-D-glucono-1,5-lactone + H+ + NADPH | cytosol | 1.1.1.49 | WP_076524514.1 | -
6-phosphogluconolactonase | 6-phospho-D-glucono-1,5-lactone + H2O → 6-Phospho-D-gluconate + H+ | cytosol | 3.1.1.31 | WP_076524118.1 | -
6-phosphogluconate dehydratase | 6-Phospho-D-gluconate → 2-Dehydro-3-deoxy-D-gluconate 6-phosphate + H2O | cytosol | 4.2.1.12 | WP_076526238.1 | -
2-dehydro-3-deoxy-phosphogluconate aldolase | 2-Dehydro-3-deoxy-D-gluconate 6-phosphate → Glyceraldehyde 3-phosphate + Pyruvate | cytosol | 4.1.2.55 | WP_076525710.1 | -
Phosphogluconate dehydrogenase | 6-Phospho-D-gluconate + NADP+ → CO2 + NADPH + D-Ribulose 5-phosphate | cytosol | 1.1.1.44 | WP_076524563.1 or WP_076528295.1 | -
Ribulose 5-phosphate 3-epimerase | D-Ribulose 5-phosphate ⇌ D-Xylulose 5-phosphate | cytosol | 5.1.3.1 | WP_076522560.1 | -
Ribose-5-phosphate isomerase | Alpha-D-Ribose 5-phosphate ⇌ D-Ribulose 5-phosphate | cytosol | 5.3.1.6 | WP_076524943.1 or WP_076525698.1 | -
Glucose 6 phosphate isomerase | D-Glucose 6-phosphate ⇌ Beta D glucose 6 phosphate | cytosol | 5.3.1.9 | - | -
Beta-D-Glucose-6-phosphate NADP+ 1-oxoreductase | NADP+ + Beta D glucose 6 phosphate → 6-phospho-D-glucono-1,5-lactone + H+ + NADPH | cytosol | 1.1.1.49 | WP_076524514.1 | -

Genes: WP_076525710.1, WP_076526238.1, WP_076524941.1, WP_076524514.1, WP_076524563.1, WP_076528295.1, WP_076524118.1, WP_076522560.1, WP_076524943.1, WP_076525698.1, WP_076522439.1, WP_076527149.1, WP_076528615.1, WP_076523844.1, WP_076524491.1

Subsystem: Pentose phosphate pathway